Amino acids and related molecules in Streptomyces flavovariabilis NRRL B 16367
Subsystem of EMBL GEMs Streptomyces flavovariabilis NRRL B 16367, a genome-scale metabolic model of Streptomyces flavovariabilis NRRL B 16367. It holds 9 reactions and 8 genes.
The model file names no subsystems; reactions are grouped by the subsystem or pathway that their identifiers have in BiGG, VMH, KEGG or MetaCyc, so a group may be only a fragment of its pathway.

reaction | equation | compartment | EC | gene rule | PMID
ARGN_1: Arginase | L-Arginine + H2O => Urea + L Ornithine | cytosol | 3.5.3.1 | WP_031135095.1 | -
ORNTA_1: Ornithine transaminase | 2-Oxoglutarate + L Ornithine => L-Glutamate + L-Glutamate 5-semialdehyde | cytosol | 2.6.1.13 | WP_031137089.1 | -
DAAOP: D alanyl aminopeptidase | D-Alanyl-D-alanine + H2O => 2 D-Alanine | extracellular space | 3.4.13.22 | WP_031136441.1 | -
DHAD3: Dihydroxy acid dehydratase  2 3 dihydroxy 3 methylpentanoate | (R)-2,3-Dihydroxy-3-methylpentanoate => H2O + R 2 Oxo 3 methylpentanoate | cytosol | - | WP_031143504.1 | -
ILEDHr: Isoleucine dehydrogenase | H2O + L-Isoleucine + NAD+ <=> H+ + NADH + Ammonium + R 2 Oxo 3 methylpentanoate | cytosol | 1.4.1.20, 1.4.1.9 | WP_031137828.1 | -
GGTAe2: Gamma glutamyltransferase | Reduced glutathione + H2O <=> Cys-Gly + L-Glutamate | extracellular space | 3.4.19, 3.4.19.13 | WP_031136546.1 | -
IZPN_1: Imidazolonepropionase | H2O + 4-Imidazolone-5-propanoate => N-Formimidoyl-L-glutamate | cytosol | 3.5.2, 3.5.2.7 | WP_031138528.1 | -
SALADC2: Sulfinoalanine decarboxylase | L-Cysteate => CO2 + Taurine | cytosol | 4.1.1.15, 4.1.1.29 | - | -
TRPAS1: Tryptophanase  L cysteine | L-Cysteine + H2O => H+ + Hydrogen sulfide + Ammonium + Pyruvate | cytosol | 4.4.1.1, 4.4.1.28, 4.4.1.8 | WP_045296412.1 | -

Genes: WP_031135095.1, WP_031136441.1, WP_031143504.1, WP_031136546.1, WP_031137828.1, WP_031138528.1, WP_031137089.1, WP_045296412.1